MapMan bin: Cellular respiration > oxidative phosphorylation > NADH dehydrogenase complex > non-core modules > component NduFS4
Species: Olea europaea
Database: MapMan bin assignment (PLAZA 5.0)
Identifier: 2.4.1.4.3
Parent bin: Cellular respiration > oxidative phosphorylation > NADH dehydrogenase complex > non-core modules

Genes assigned to this bin (2):
- Oeu014251.1
- Oeu013325.3
